Pantothenate and CoA biosynthesis in Lactobacillus melliventris
Subsystem of Lactobacillus melliventris strain Hma8 (Tjmoutinho/Lactobacillus), a genome-scale metabolic model of Lactobacillus melliventris. It holds 6 reactions and 3 genes.
The model file names no subsystems; reactions are grouped by the subsystem or pathway that their identifiers have in BiGG, VMH, KEGG or MetaCyc, so a group may be only a fragment of its pathway.

- ATP + PAN <=> ADP + H+ + 4-phosphopantothenate in the cytosol. ATP:pantothenate 4'-phosphotransferase (EC 2.7.1.33), encoded by 1218507_._3_._peg_._429 or 1218507_._3_._peg_._429.
- ATP + N-Pantothenoylcysteine <=> ADP + H+ + (R)-4'-Phosphopantothenoyl-L-cysteine in the cytosol. ATP:pantothenate 4'-phosphotransferase (EC 2.7.1.33), encoded by 1218507_._3_._peg_._429.
- ATP + Pantetheine <=> ADP + H+ + Phosphopantetheine in the cytosol. ATP:pantothenate 4'-phosphotransferase (EC 2.7.1.33, 2.7.1.34), encoded by 1218507_._3_._peg_._429.
- ATP + Phosphopantetheine <=> PPi + Dephospho-CoA in the cytosol. ATP:pantetheine-4'-phosphate adenylyltransferase (EC 2.7.7.3), encoded by 1218507_._3_._peg_._1000.
- ATP + Dephospho-CoA => ADP + CoA + H+ in the cytosol. ATP:dephospho-CoA 3'-phosphotransferase (EC 2.7.1.24), encoded by 1218507_._3_._peg_._1404.
- 2 H+ + Phosphopantetheine + apo-ACP => H2O + ACP in the cytosol. [Acyl-carrier-protein] 4'-pantetheine-phosphohydrolase (EC 3.1.4.14), no gene assigned.

Genes: 1218507_._3_._peg_._1404, 1218507_._3_._peg_._1000, 1218507_._3_._peg_._429